One subsystem of EMBL GEMs Pseudophaeobacter leonis 306, a genome-scale metabolic model of Pseudophaeobacter leonis 306: 3 reactions and 2 genes.
The model file names no subsystems; reactions are grouped by the subsystem or pathway that their identifiers have in BiGG, VMH, KEGG or MetaCyc, so a group may be only a fragment of its pathway.

- 2 Fe3+ [extracellular space] + Ubiquinol [cytosol] -> 2 Fe2+ [extracellular space] + 2 H+ [extracellular space] + Ubiquinone [cytosol]. Quinon:iron(III) oxidoreductase, no gene assigned.
- 3 H+ [cytosol] + NADH [cytosol] + Ubiquinone [cytosol] -> NAD+ [cytosol] + 2 H+ [extracellular space] + Ubiquinol [cytosol]. NADH dehydrogenase, encoded by WP_083096300.1.
- FADH2 + Ubiquinone -> FAD + Ubiquinol in the cytosol. Succinate dehydrogenase cytochrome b, encoded by WP_083101157.1.

Genes: WP_083096300.1, WP_083101157.1

Subsystem: Energy Metabolism